Organism: Rhodoblastus acidophilus. Proteins placed by automatic annotation (unreviewed entries).

Member: ferredoxin:protochlorophyllide reductase (ATP-dependent) (EC 1.3.7.7). Genes: bchB (SAMN06265338_11052, A0A212S0M3), bchN (SAMN06265338_11053, A0A212S0N9), bchL (SAMN06265338_11050, A0A212S113)
  chlorophyllide a + oxidized 2[4Fe-4S]-[ferredoxin] + 2 ADP + 2 phosphate = protochlorophyllide a + reduced 2[4Fe-4S]-[ferredoxin] + 2 ATP + 2 H2O [RHEA:28202]
Member: magnesium-protoporphyrin IX monomethyl ester (oxidative) cyclase (EC 1.14.13.81). Genes: acsF (SAMN06265338_11043, A0A212S0K6)
  Mg-protoporphyrin IX 13-monomethyl ester + 3 NADPH + 3 O2 + 2 H(+) = 3,8-divinyl protochlorophyllide a + 3 NADP(+) + 5 H2O [RHEA:33235]

Pathway: bacteriochlorophyll biosynthesis (light-independent) (porphyrin-containing compound metabolism) in Rhodoblastus acidophilus.
